MapMan bin: Amino acid metabolism > biosynthesis > aspartate family > aspartate-derived amino acids > methionine > S-methylmethionine cycle
Species: Lactuca sativa
Database: MapMan bin assignment (PLAZA 5.0)
Identifier: 4.1.2.2.6.3
Parent bin: Amino acid metabolism > biosynthesis > aspartate family > aspartate-derived amino acids > methionine
Child terms with annotated genes: Amino acid metabolism > biosynthesis > aspartate family > aspartate-derived amino acids > methionine > S-methylmethionine cycle > homocysteine S-methyltransferase (3); Amino acid metabolism > biosynthesis > aspartate family > aspartate-derived amino acids > methionine > S-methylmethionine cycle > methionine S-methyltransferase (2)

Amino acid metabolism > biosynthesis > aspartate family > aspartate-derived amino acids > methionine > S-methylmethionine cycle > homocysteine S-methyltransferase (3):
Lsat_1_v5_gn_4_17621, Lsat_1_v5_gn_5_186100, Lsat_1_v5_gn_9_6080

Amino acid metabolism > biosynthesis > aspartate family > aspartate-derived amino acids > methionine > S-methylmethionine cycle > methionine S-methyltransferase (2):
Lsat_1_v5_gn_9_125160, Lsat_1_v5_gn_9_83520
